# EGFR tyrosine kinase inhibitor resistance - Dipodomys ordii (Ord's kangaroo rat)
KEGG pathway dord01521
Organism: Dipodomys ordii (Ord's kangaroo rat) (Eukaryotes > Animals > Mammals > Rodents)
Genes are placed on KEGG's reference pathway by orthology. The organism may not use every step.
Class: Human Diseases > Drug resistance: antineoplastic

Interactions and regulation (reference wiring, genes placed by orthology):
  Key: -> activation, -| inhibition, => induced expression, =| repressed expression, --- binding, -+- dissociation, ..> indirect effect, -/- lost interaction, ... state change.
  Egf -> Egfr; the complex of Erbb2 + Egfr; the complex of Egfr + Erbb3
  the complex of Erbb2 + Egfr -> Jak1/Jak2; Src; Gab1; Plcg1/Plcg2; Shc1 group (Shc1, Shc2, Shc3, Shc4)
  Src -> Stat3 (phosphorylation)
  Jak1/Jak2 -> Stat3 (phosphorylation)
  Stat3 --- Stat3
  Gab1 -> Pik3cd group (Pik3cd, Pik3cb, Pik3ca, Pik3r1, Pik3r3, 106000559 [PIK3CA_B_D])
  Pik3cd group -> Phosphatidylinositol-3,4,5-trisphosphate
  Phosphatidylinositol-3,4,5-trisphosphate -> Akt1/Akt3/Akt2
  Akt1/Akt3/Akt2 -> Mtor (phosphorylation)
  Akt1/Akt3/Akt2 -| Bad; Gsk3b; Foxo3 (phosphorylation)
  Foxo3 => Bcl2l11
  Mtor -> Rps6kb1/Rps6kb2/106001479 [RPS6KB] (phosphorylation)
  Mtor -| Eif4ebp1 (phosphorylation)
  Rps6kb1/Rps6kb2/106001479 [RPS6KB] -> Rps6
  Eif4ebp1 -| Eif4e1b/Eif4e2/Eif4e
  Shc1 group -> Grb2
  Grb2 -> Sos2/Sos1
  Sos2/Sos1 -> Hras/Kras/Nras
  Hras/Kras/Nras -> Braf/Raf1/Araf
  Braf/Raf1/Araf -> Map2k1/Map2k2 (phosphorylation)
  Map2k1/Map2k2 -> Mapk3/Mapk1 (phosphorylation)
  Mapk3/Mapk1 -| Bcl2l11 (phosphorylation)
  Bcl2l11 -> Bax
  Bcl2l11 -| Bcl2l1; Bcl2
  Bcl2l1 -| Bax
  Bcl2 -| Bax
  Plcg1/Plcg2 -> Diacylglycerol
  Diacylglycerol -> Prkca/Prkcb/Prkcg
  Prkca/Prkcb/Prkcg -> Braf/Raf1/Araf (indirect effect)
  Egfr -> Jak1/Jak2; Src; Gab1; Plcg1/Plcg2; Shc1 group
  the complex of Egfr + Erbb3 -> Jak1/Jak2; Src; Gab1; Plcg1/Plcg2; Shc1 group
  Tgfa -> Egfr; the complex of Erbb2 + Egfr; the complex of Egfr + Erbb3
  Gefitinib (JP19/USAN/INN) -| Egfr (missing interaction)
  Erlotinib (INN) -| Egfr (missing interaction)
  Nrg1/Nrg2 -> the complex of Egfr + Erbb3; the complex of Erbb3 + Erbb2
  the complex of Erbb3 + Erbb2 -> Jak1/Jak2; Src; Gab1; Plcg1/Plcg2; Shc1 group
  Pten -| Phosphatidylinositol-3,4,5-trisphosphate (missing interaction)
  Hgf -> the complex of Met + Erbb3; Met
  Met -> Erbb3 (phosphorylation)
  Met -> Jak1/Jak2; Src; Gab1; Plcg1/Plcg2; Shc1 group
  the complex of Met + Erbb3 -> Jak1/Jak2; Src; Gab1; Plcg1/Plcg2; Shc1 group
  Igf1 -> Igf1r
  Igf1r -> Jak1/Jak2; Src; Gab1; Plcg1/Plcg2; Shc1 group
  105987731 [VEGFA]/105987800 [VEGFA] -> Kdr
  Kdr -> Jak1/Jak2; Src; Gab1; Plcg1/Plcg2; Shc1 group
  Pdgfa group (Pdgfa, Pdgfb, Pdgfd, Pdgfc) -> Pdgfra/Pdgfrb
  Pdgfra/Pdgfrb -> Jak1/Jak2; Src; Gab1; Plcg1/Plcg2; Shc1 group
  Nf1 -| Hras/Kras/Nras (missing interaction)
  Fgf2 -> Fgfr2/Fgfr3
  Fgfr2/Fgfr3 -> Jak1/Jak2; Src; Gab1; Plcg1/Plcg2; Shc1 group
  Gas6 -> Axl
  Axl -> Jak1/Jak2; Src; Gab1; Plcg1/Plcg2; Shc1 group
  Il6 -> Il6r
  Il6r -> Jak1/Jak2; Src; Gab1; Plcg1/Plcg2; Shc1 group

Genes:
  Pik3cd (105999080): phosphatidylinositol 4,5-bisphosphate 3-kinase catalytic subunit delta isoform isoform X1 [K00922; EC 2.7.1.153]
  Pik3cb (105999614): phosphatidylinositol 4,5-bisphosphate 3-kinase catalytic subunit beta isoform [K00922; EC 2.7.1.153]
  106000559: phosphatidylinositol 4,5-bisphosphate 3-kinase catalytic subunit delta isoform-like isoform X1 [K00922; EC 2.7.1.153]
  Pik3ca (106001473): phosphatidylinositol 4,5-bisphosphate 3-kinase catalytic subunit alpha isoform isoform X1 [K00922; EC 2.7.1.153]
  Pten (105986227): phosphatidylinositol 3,4,5-trisphosphate 3-phosphatase and dual-specificity protein phosphatase PTEN [K01110; EC 3.1.3.16, 3.1.3.48, 3.1.3.67]
  Plcg1 (105981663): 1-phosphatidylinositol 4,5-bisphosphate phosphodiesterase gamma-1 [K01116; EC 3.1.4.11]
  Bad (105989249): bcl2-associated agonist of cell death isoform X1 [K02158]
  Bax (105994373): apoptosis regulator BAX [K02159]
  Bcl2 (105987599): apoptosis regulator Bcl-2 [K02161]
  Pik3r1 (105985370): phosphatidylinositol 3-kinase regulatory subunit alpha isoform X1 [K02649]
  Pik3r3 (105986178): phosphatidylinositol 3-kinase regulatory subunit gamma [K02649]
  Prkca (106003156): protein kinase C alpha type [K02677; EC 2.7.11.13]
  Hras (105998617): GTPase HRas isoform X1 [K02833]
  Rps6 (105989027): small subunit ribosomal protein S6e [K02991]
  Gsk3b (105987982): glycogen synthase kinase-3 beta isoform X1 [K03083; EC 2.7.11.26]
  Sos2 (105982575): son of sevenless homolog 2 [K03099]
  Sos1 (105986795): son of sevenless homolog 1 [K03099]
  Eif4e1b (105985436): eukaryotic translation initiation factor 4E type 1B [K03259]
  Eif4e2 (105989901): eukaryotic translation initiation factor 4E type 2 [K03259]
  Eif4e (105995878): eukaryotic translation initiation factor 4E [K03259]
  Egf (105991200): pro-epidermal growth factor [K04357]
  Pdgfa (105990925): platelet-derived growth factor subunit A isoform X1 [K04359]
  Egfr (106000675): epidermal growth factor receptor [K04361; EC 2.7.10.1]
  Pdgfra (105980318): platelet-derived growth factor receptor alpha isoform X1 [K04363; EC 2.7.10.1]
  Grb2 (106003155): growth factor receptor-bound protein 2 [K04364]
  Braf (105989470): serine/threonine-protein kinase B-raf [K04365; EC 2.7.11.1]
  Raf1 (105981244): RAF proto-oncogene serine/threonine-protein kinase [K04366; EC 2.7.11.1]
  Map2k1 (105981136): dual specificity mitogen-activated protein kinase kinase 1 [K04368; EC 2.7.12.2]
  Map2k2 (105990471): dual specificity mitogen-activated protein kinase kinase 2 [K04369; EC 2.7.12.2]
  Mapk3 (105981830): mitogen-activated protein kinase 3 [K04371; EC 2.7.11.24]
  Mapk1 (105997225): mitogen-activated protein kinase 1 [K04371; EC 2.7.11.24]
  Jak2 (105987218): tyrosine-protein kinase JAK2 [K04447; EC 2.7.10.2]
  Akt1 (105983045): RAC-alpha serine/threonine-protein kinase [K04456; EC 2.7.11.1]
  Akt3 (105986533): RAC-gamma serine/threonine-protein kinase isoform X1 [K04456; EC 2.7.11.1]
  Akt2 (105998099): RAC-beta serine/threonine-protein kinase [K04456; EC 2.7.11.1]
  Bcl2l1 (105981697): bcl-2-like protein 1 isoform X1 [K04570]
  Rps6kb1 (105983479): ribosomal protein S6 kinase beta-1 isoform X1 [K04688; EC 2.7.11.1]
  Rps6kb2 (105989224): ribosomal protein S6 kinase beta-2 [K04688; EC 2.7.11.1]
  106001479: ribosomal protein S6 kinase beta-1 [K04688; EC 2.7.11.1]
  Stat3 (106003143): signal transducer and activator of transcription 3 isoform X1 [K04692]
  Il6r (105984760): interleukin-6 receptor subunit alpha [K05055]
  Erbb2 (106003227): receptor tyrosine-protein kinase erbB-2 [K05083; EC 2.7.10.1]
  Erbb3 (105989461): receptor tyrosine-protein kinase erbB-3 [K05084; EC 2.7.10.1]
  Igf1r (105982453): insulin-like growth factor 1 receptor [K05087; EC 2.7.10.1]
  Pdgfrb (105992616): platelet-derived growth factor receptor beta [K05089; EC 2.7.10.1]
  Fgfr2 (105989771): fibroblast growth factor receptor 2 isoform X1 [K05093; EC 2.7.10.1]
  Fgfr3 (105991261): fibroblast growth factor receptor 3 [K05094; EC 2.7.10.1]
  Kdr (105980311): vascular endothelial growth factor receptor 2 [K05098; EC 2.7.10.1]
  Met (105988408): hepatocyte growth factor receptor [K05099; EC 2.7.10.1]
  Axl (106000883): tyrosine-protein kinase receptor UFO [K05115; EC 2.7.10.1]
  Il6 (105991375): interleukin-6 [K05405]
  105987731: vascular endothelial growth factor A [K05448]
  105987800: vascular endothelial growth factor A [K05448]
  Pdgfd (105980590): platelet-derived growth factor D [K05450]
  Pdgfc (105995943): platelet-derived growth factor C [K05450]
  Nrg1 (105993249): neuregulin 1 [K05455]
  Nrg2 (105988639): neuregulin 2 [K05456]
  Igf1 (105988510): insulin-like growth factor I isoform X1 [K05459]
  Hgf (105992969): hepatocyte growth factor isoform X1 [K05460]
  Gas6 (105990347): growth arrest-specific 6 [K05464]
  Src (105981781): proto-oncogene tyrosine-protein kinase Src [K05704; EC 2.7.10.2]
  Plcg2 (105982979): 1-phosphatidylinositol 4,5-bisphosphate phosphodiesterase gamma-2 [K05859; EC 3.1.4.11]
  Shc1 (105984949): SHC-transforming protein 1 isoform X1 [K06279]
  Mtor (105997410): serine/threonine-protein kinase mTOR [K07203; EC 2.7.11.1]
  Eif4ebp1 (105991823): eukaryotic translation initiation factor 4E-binding protein 1 [K07205]
  Kras (105992272): GTPase KRas isoform X1 [K07827]
  Nras (105991947): GTPase NRas [K07828]
  Nf1 (105985791): neurofibromin isoform X1 [K08052]
  Tgfa (105990143): protransforming growth factor alpha [K08774]
  Araf (106000303): serine/threonine-protein kinase A-Raf [K08845; EC 2.7.11.1]
  Foxo3 (105990105): forkhead box protein O3 [K09408]
  Gab1 (105995676): GRB2-associated-binding protein 1 [K09593]
  Jak1 (105988847): tyrosine-protein kinase JAK1 [K11217; EC 2.7.10.2]
  Bcl2l11 (105988277): bcl-2-like protein 11 isoform X1 [K16341]
  Pdgfb (105992028): platelet-derived growth factor subunit B [K17386]
  Shc2 (105990314): SHC-transforming protein 2 [K17447]
  Shc3 (105990929): SHC-transforming protein 3 [K17448]
  Shc4 (105980977): SHC-transforming protein 4 [K17449]
  Fgf2 (105989908): fibroblast growth factor 2 [K18497]
  Prkcb (105981822): protein kinase C beta type [K19662; EC 2.7.11.13]
  Prkcg (105994311): protein kinase C gamma type isoform X1 [K19663; EC 2.7.11.13]
